A KEGG organism pathway
Organism: Leucoraja erinaceus (little skate) (Eukaryotes > Animals > other Vertebrates > Cartilaginous fishes)
Genes are placed on KEGG's reference pathway by orthology. The organism may not use every step.

## Reaction sequence 1
(1) (Gal)2 (GlcA)1 (Xyl)1 (Ser)1 => (Gal)2 (GalNAc)1 (GlcA)1 (Xyl)1 (Ser)1. UDP-N-acetyl-D-galactosamine + G00157 <=> UDP + G00158 (R05929, EC 2.4.1.174). Catalysed by chondroitin sulfate N-acetylgalactosaminyltransferase 1/2: csgalnact2 (129712933), 129701196.
(2) (Gal)2 (GalNAc)1 (GlcA)1 (Xyl)1 (Ser)1 => (Gal)2 (GalNAc)1 (GlcA)2 (Xyl)1 (Ser)1. UDP-D-glucuronate + G00158 <=> UDP + G00159 (R05931, EC 2.4.1.226). Catalysed by chondroitin polymerizing factor: 129715452; chondroitin polymerizing factor 2: chpf2 (129696384); chondroitin sulfate synthase: 129695677, chsy1 (129712513).
(3) (Gal)2 (GalNAc)1 (GlcA)2 (Xyl)1 (Ser)1 => (Gal)2 (GalNAc)2 (GlcA)2 (Xyl)1 (Ser)1. UDP-N-acetyl-D-galactosamine + G00159 <=> UDP + G00160 (R05932, EC 2.4.1.175). Catalysed by chondroitin polymerizing factor: 129715452; chondroitin sulfate synthase: 129695677, chsy1.

## Reaction sequence 2 (genes listed for only part of it)
(1) [Protein]-L-serine => (Xyl)1 (Ser)1. UDP-D-xylose + [Protein]-L-serine <=> UDP + G00154 (R05925, EC 2.4.2.26). Catalysed by protein xylosyltransferase: xylt1 (129707090), 129708363.
(2) (Xyl)1 (Ser)1 => (Gal)1 (Xyl)1 (Ser)1. UDP-D-galactose + G00154 <=> UDP + G00155 (R05926, EC 2.4.1.133). Catalysed by xylosylprotein 4-beta-galactosyltransferase: b4galt7 (129701602).
(3) (Gal)1 (Xyl)1 (Ser)1 => (Gal)2 (Xyl)1 (Ser)1. UDP-D-galactose + G00155 <=> UDP + G00156 (R05927, EC 2.4.1.134). Catalysed by galactosylxylosylprotein 3-beta-galactosyltransferase: b3galt6 (129711531).
(4) (Gal)2 (Xyl)1 (Ser)1 => (Gal)2 (GlcA)1 (Xyl)1 (Ser)1. Reaction R05928. No gene is listed for this step.

## Further reactions
- Chondroitin <=> Dermatan (R04104, EC 5.1.3.19). Catalysed by chondroitin-glucuronate 5-epimerase: 129696444, dse (129697337).

## Other genes on the map
- chst11 (129706374): carbohydrate sulfotransferase 11 isoform X1 [K01017; EC 2.8.2.5]
- 129704664: LOW QUALITY PROTEIN: carbohydrate sulfotransferase 11-like [K01017; EC 2.8.2.5]
- 129707110: carbohydrate sulfotransferase 12-like [K04742; EC 2.8.2.5]
- 129713048: carbohydrate sulfotransferase 3-like isoform X1 [K01020; EC 2.8.2.17]
- chst7 (129697838): carbohydrate sulfotransferase 7 [K04743; EC 2.8.2.17]
- chst15a (129703985): carbohydrate sulfotransferase 15 [K08106; EC 2.8.2.33]
- usta (129699347): uronyl 2-sulfotransferase a [K03193; EC 2.8.2.-]
- chst14 (129697348): carbohydrate sulfotransferase 14 [K08105; EC 2.8.2.35]

## Compounds on the reference map, across all species
3'-Phosphoadenylyl sulfate; Adenosine 3',5'-bisphosphate; Chondroitin; Dermatan; [Protein]-L-serine; (Xyl)1 (Ser)1; (Gal)1 (Xyl)1 (Ser)1; (Gal)2 (Xyl)1 (Ser)1; (Gal)2 (GlcA)1 (Xyl)1 (Ser)1; (Gal)2 (GalNAc)1 (GlcA)1 (Xyl)1 (Ser)1; (Gal)2 (GalNAc)1 (GlcA)2 (Xyl)1 (Ser)1; (Gal)2 (GalNAc)2 (GlcA)2 (Xyl)1 (Ser)1

Name of this pathway: Glycosaminoglycan biosynthesis - chondroitin sulfate / dermatan sulfate - Leucoraja erinaceus (little skate)
KEGG pathway leri00532
Class: Metabolism > Glycan biosynthesis and metabolism

Glycosaminoglycans (GAGs) are linear polysaccharide chains consisting of repeating disaccharide units and form proteglycans by covalently attaching to their core proteins. Chondroitin sulfate (CS) is a glycosaminoglycan with the disaccharide unit of beta-D-galactosamine (GalNAc) and beta-D-glucuronic acid (GlcA), and often modified with ester-linked sulfate at certain positions. Dermatan sulfate (DS) is a modified form of CS, in which a portion of D-glucuronate residues is epimerized to L-iduronates (IdoA). CS and DS are linked to serine residues in core proteins via a linkage tetrasaccharide formed by the transfer of xylose and three more residues. The assembly process of CS is initiated by transferring GalNAc residue to the linkage tetrasaccharide. The polymerization is catalyzed by bifunctional enzymes (chondroitin synthases) possessing both beta 1,3 glucuronosyltransferase and beta 1,4 N-acetylgalactosaminyltransferase activities. Chondroitin polymerization also requires the action of the chondroitin polymerizing factor. There are various O-sulfation patterns in CS and DS, where 4-O sulfation and 6-O sulfation of GalNAc and 2-O-sulfation of the uronic acids (GlcA / IdoA) are mainly found.

## Modules complete in this genome
- Glycosaminoglycan biosynthesis, chondroitin sulfate backbone (M00058)

## Related pathways
- Glycosaminoglycan degradation
